Purine nucleoside salvage in Arenibacter echinorum

Class: Purine metabolism. Proteins placed by automatic annotation (unreviewed entries).

Other members. Genes: LV92_00840 (A0A327RJ64)
